Pathway: Protein export - Rodentibacter caecimuris
KEGG pathway rhey03060
Organism: Rodentibacter caecimuris (Prokaryotes > Bacteria > other Gammaproteobacteria > Rodentibacter)
Projected from a reference pathway through KEGG orthologs, so not all of it need apply to this organism.
Class: Genetic Information Processing > Folding, sorting and degradation

Genes
  secY (FEE42_06800): preprotein translocase subunit SecY [K03076]
  secE (FEE42_06560): preprotein translocase subunit SecE [K03073]
  secG (FEE42_04970): preprotein translocase subunit SecG [K03075]
  secD (FEE42_10605): protein translocase subunit SecD [K03072]
  secF (FEE42_10600): protein translocase subunit SecF [K03074]
  yajC (FEE42_10610): preprotein translocase subunit YajC [K03210]
  yidC (FEE42_04080): membrane protein insertase YidC [K03217]
  secA (FEE42_09415): preprotein translocase subunit SecA [K03070; EC 7.4.2.8]
  secB (FEE42_08540): protein-export chaperone SecB [K03071]
  FEE42_03785: signal recognition particle protein [K03106; EC 3.6.5.4]
  ffs (FEE42_11930): signal recognition particle sRNA small type [K01983]
  ftsY (FEE42_08965): signal recognition particle-docking protein FtsY [K03110]
  tatA (FEE42_06105): twin-arginine translocase TatA/TatE family subunit [K03116]
  tatB (FEE42_06100): Sec-independent protein translocase subunit TatB [K03117]
  tatC (FEE42_06095): twin-arginine translocase subunit TatC [K03118]
  lepB (FEE42_05815): signal peptidase I [K03100; EC 3.4.21.89]
  FEE42_10090: lipoprotein signal peptidase [K03101; EC 3.4.23.36]
